# External stimuli response > virus > virus movement

Organism: Zea mays
Source: MapMan bin assignment (MapMan store resource 537)

External stimuli response > virus > virus movement > plasmodesmal protein (PDLP) (6):
- LOC100285264 (secretory protein-like)
- LOC100382742 (putative DUF26 domain family protein)
- LOC107521955 (Cysteine-rich repeat secretory protein 3)
- LOC103653851 (plasmodesmata-located protein 8)
- LOC103629988 (plasmodesmata-located protein 6)
- LOC100281835 (secretory protein-like)

Identifier: 26.11.1
Parent bin: External stimuli response > virus
Child terms with annotated genes: External stimuli response > virus > virus movement > plasmodesmal protein (PDLP) (6)
